One subsystem of Path2Models BMID000000142164, a genome-scale metabolic model of Sphingomonas sp. MM-1: 1 reaction and 1 gene.
The model assigns no subsystems; reactions are grouped by the KEGG pathway of their KEGG reaction, so a group may be only a fragment of its pathway. Arrows are two-way because the pipeline did not curate directions.

1. sedoheptulose-7-phosphate:D-glyceraldehyde-3-phosphate glycolaldehydetransferase, EC 2.2.1.-, 2.2.1.1
   sedoheptulose 7-phosphate(2-) + 1-deoxy-1-imino-D-erythrose 4-phosphate <-> 3-amino-3-deoxy-D-fructose 6-phosphate + D-ribose 5-phosphate  (intracellular)
   Genes: G432_17805
   KEGG R06590

Subsystem: Biosynthesis of ansamycins